phenolic malonylglucosides biosynthesis

Organism: Carica papaya
Source: PapayaCyc enzyme list, placed on PMN pathways by enzyme name (computationally predicted pathway/genome database)

Steps:
1. 2-naphthol + UDP-α-D-glucose => 2-naphthol glucoside + UDP + H+ (EC 2.4.1.35; RXN-12696)
   no enzyme is linked to this step in the database
2. 2-naphthol glucoside + malonyl-CoA => 2-naphthol 6'-O-malonylglucoside + coenzyme A (EC 2.3.1; RXN-12695)
   enzyme: 2-naphthol glucoside glucoside 6'-O malonyltransferase, encoded by EVM.TU.SUPERCONTIG_383.5, evm.TU.contig_41253, EVM.TU.SUPERCONTIG_14.186
3. 1-naphthol + UDP-α-D-glucose => 1-naphthol glucoside + UDP + H+ (EC 2.4.1.35; RXN-12698)
   no enzyme is linked to this step in the database
4. 1-naphthol glucoside + malonyl-CoA => 1-naphthol 6'-O-malonylglucoside + coenzyme A (EC 2.3.1; RXN-12697)
   enzyme: 1-naphthol glucoside glucoside 6'-O malonyltransferase, encoded by EVM.TU.SUPERCONTIG_383.5, evm.TU.contig_41253, EVM.TU.SUPERCONTIG_14.186
5. 4-methylumbelliferyl glucoside + malonyl-CoA => 4-methylumbelliferone 6'-O-malonylglucoside + coenzyme A (EC 2.3.1; RXN-12699)
   enzyme: 4-methylumbelliferyl glucoside 6'-O malonyltransferase, encoded by EVM.TU.SUPERCONTIG_383.5, evm.TU.contig_41253, EVM.TU.SUPERCONTIG_14.186

Genes (3): EVM.TU.SUPERCONTIG_383.5, evm.TU.contig_41253, EVM.TU.SUPERCONTIG_14.186

Identifier: PWY-6930
Pathway class: Aromatic Compound Biosynthesis; Metabolic Clusters
Evidence in the reference record: experimental
References: PMID 15860007, 20626660

Summary (from the reference record of this pathway):
General Background Plants must confront many different dangerous xenobiotic compounds in their environments. Often, plant enzymes modify these compounds to change their reactivity and/or subcellular localization in order to render them less toxic [PMID 20626660]. Glycosylation, glutathione conjugation, sulfonylation, and other modifications have been observed in many plant species and their role in detoxification has been compared to xenobiotic modifications that take place in the liver [PMID 7894495]. Sometimes, multiple modifications may be introduced sequentially, such as the glycosylation followed by malonylation depicted in this pathway [PMID 6303788, 1832837, 20626660, 11598135]. About This Pathway Naphthols are phenolic xenobiotic compounds that may be encountered in the soil by plants. Studies on tobacco cultured cells indicate that naphthols are harmful. Not surprisingly, tobacco, as well as several other plant species, including Arabidopsis thaliana, Medicago truncatula, and Oryza sativa (rice) modify naphthols forming compounds such as 2-naphthol 6'-O-malonylglucoside [PMID 15860007, 20626660]. In this pathway, glucosyl moieties are first introduced by glucosyltransferases. When plants are grown in liquid media, glucosylated naphthols are excreted into the solution by some plant species, including Arabidopsis and tobacco [PMID 20626660]. However, malonyltransferases, such as two enzymes identified in Arabidopsis (PMaT1 and PMaT2) and one in tobacco can further modify the glucosylated naphthols to produce malonylated glucosides. In contrast to the glucosides, these doubly modified compounds appear to be retained within plants, presumably within the vacuole [PMID 20626660]. The compounds present in this pathway represent a subset of the products that can be formed by PMaT1 and PMaT2 in vitro. Further work will be required to understand the biologically relevant substrates of these enzymes and to gain a better understanding of how both glycosylation and subsequent malonylation of compounds contribute to plant defense against both xenobiotics and endogenously produced harmful compounds [PMID 20626660].
